A KEGG organism pathway
Organism: Candidatus Nanopelagicus hibericus (Prokaryotes > Bacteria > Actinomycetota > Nanopelagicus)
The steps and any description are KEGG's general ones. This genome's genes are matched to them by orthology.
Only part of this genome's gene assignments is listed here.

## Genes
B1s21160_00590: DNA-directed RNA polymerase subunit beta' [K03046; EC 2.7.7.6]
B1s21160_03040: DNA-directed RNA polymerase subunit omega [K03060; EC 2.7.7.6]

The pathway described above: RNA polymerase - Candidatus Nanopelagicus hibericus
KEGG pathway nhi03020
Class: Genetic Information Processing > Transcription
